Novobiocin biosynthesis - Cellulomonas dongxiuzhuiae
KEGG pathway cdon00401
Organism: Cellulomonas dongxiuzhuiae (Prokaryotes > Bacteria > Actinomycetota > Cellulomonas)
Derived from the reference map by orthology, which does not show that the pathway is active here.
Only part of this genome's gene assignments is listed here.
Class: Metabolism > Biosynthesis of other secondary metabolites

## Reactions
* L-Tyrosine <=> 3-(4-Hydroxyphenyl)pyruvate. L-Tyrosine + 2-Oxoglutarate <=> 3-(4-Hydroxyphenyl)pyruvate + L-Glutamate (R00734, EC 2.6.1.1, 2.6.1.9). Catalysed by aspartate aminotransferase: KKR89_13280; histidinol-phosphate aminotransferase: KKR89_07855, hisC (KKR89_16855).
* Prephenate => 3-(4-Hydroxyphenyl)pyruvate. Prephenate + NAD+ <=> 3-(4-Hydroxyphenyl)pyruvate + CO2 + NADH + H+ (R01728, EC 1.3.1.12). Catalysed by prephenate dehydrogenase: KKR89_09665.
